Glycolysis in Actinobacillus indolicus

Class: Carbohydrate degradation. Proteins placed by automatic annotation (unreviewed entries).

Sub-pathway: D-glyceraldehyde 3-phosphate and glycerone phosphate from D-glucose
Step 2 of 4: glucose-6-phosphate isomerase (EC 5.3.1.9). Genes: pgi (EXH44_07820, A0A4P7CGM9)
  alpha-D-glucose 6-phosphate = beta-D-fructose 6-phosphate [RHEA:11816]
Step 3 of 4: 6-phosphofructokinase (EC 2.7.1.11). Genes: pfkA (EXH44_08140, A0A4P7CGS8)
  beta-D-fructose 6-phosphate + ATP = beta-D-fructose 1,6-bisphosphate + ADP + H(+) [RHEA:16109]
Step 4 of 4: fructose-bisphosphate aldolase (EC 4.1.2.13). Genes: fbaA (EXH44_02515, A0A4P7CHW4)
  beta-D-fructose 1,6-bisphosphate = D-glyceraldehyde 3-phosphate + dihydroxyacetone phosphate [RHEA:14729]

Sub-pathway: D-glyceraldehyde 3-phosphate from glycerone phosphate
Step 1 of 1: triose-phosphate isomerase (EC 5.3.1.1). Genes: tpiA (EXH44_04810, A0A4P7CHP1)
  D-glyceraldehyde 3-phosphate = dihydroxyacetone phosphate [RHEA:18585]

Sub-pathway: pyruvate from D-glyceraldehyde 3-phosphate
Step 2 of 5: phosphoglycerate kinase (EC 2.7.2.3). Genes: pgk (EXH44_02520, A0A4P7CE63)
  (2R)-3-phosphoglycerate + ATP = (2R)-3-phospho-glyceroyl phosphate + ADP [RHEA:14801]
Step 3 of 5: phosphoglycerate mutase (2,3-diphosphoglycerate-dependent) (EC 5.4.2.11); phosphoglycerate mutase (2,3-diphosphoglycerate-independent) (EC 5.4.2.12). Genes: gpmA (EXH44_01445, A0A4V0IBX9)
  (2R)-2-phosphoglycerate = (2R)-3-phosphoglycerate [RHEA:15901]
Step 4 of 5: phosphopyruvate hydratase (EC 4.2.1.11). Genes: eno (EXH44_02850, A0A4P7CJ04)
  (2R)-2-phosphoglycerate = phosphoenolpyruvate + H2O [RHEA:10164]
Step 5 of 5: pyruvate kinase (EC 2.7.1.40). Genes: pyk (EXH44_01800, A0A4V0ID79)
  pyruvate + ATP = phosphoenolpyruvate + ADP + H(+) [RHEA:18157]
